beta-Lactam resistance - Fervidobacterium nodosum
KEGG pathway fno01501
Organism: Fervidobacterium nodosum (Prokaryotes > Bacteria > Thermotogota > Fervidobacterium)
Genes are placed on KEGG's reference pathway by orthology. The organism may not use every step.
Class: Human Diseases > Drug resistance: antimicrobial

The beta-lactam antibiotics are the most widely used group of antibiotics, which exert their effect by interfering with the structural crosslinking of peptidoglycans in bacterial cell walls. Over the past decades, a rapid increase in the number of beta-lactam-resistant clinical isolates is observed. Bacterial resistance to beta-lactam antibiotics can be achieved by any of the following strategies: producing inactivating enzymes called beta-lactamases, altering the beta-lactam targets of penicillin-binding proteins (PBPs), reducing transport of beta-lactams into the periplasmic space via changes in porins, and using the mechanisms for exclusion of beta-lactams by way of efflux pumps. Resistance may result from intrinsic properties of organisms, through gene mutations, and through plasmid- and transposon-specified genes.

## Interactions and regulation (reference wiring, genes placed by orthology)
- beta-Lactam antibiotics inhibits Fnod_0040 [mrcA], Fnod_0890 [mrdA] and Fnod_1785 [ftsI].

## Genes
- Fnod_0040: glycosyl transferase family 51 [K05366; EC 2.4.99.28, 3.4.16.4]
- Fnod_0890: Peptidoglycan glycosyltransferase [K05515; EC 3.4.16.4]
- Fnod_1785: penicillin-binding protein transpeptidase [K03587; EC 3.4.16.4]
